Carnitine metabolism in Brucella daejeonensis

Class: Amine and polyamine metabolism. Proteins placed by automatic annotation (unreviewed entries).

Member: carnitine 3-dehydrogenase (EC 1.1.1.108). Genes: FHS76_001926 (A0A7W9AX53)
  carnitine + NAD(+) = 3-dehydrocarnitine + NADH + H(+) [RHEA:19265]
